UDP-alpha-D-xylose biosynthesis in Sphingobacterium gobiense

Class: Nucleotide-sugar biosynthesis. Proteins placed by automatic annotation (unreviewed entries).

Other members. Genes: C5749_11150 (A0A2S9JLM3)
